Glyoxylate cycle in Hymenobacter aquaticus

Class: Carbohydrate metabolism. Proteins placed by automatic annotation (unreviewed entries).

Sub-pathway: (S)-malate from isocitrate
Step 2 of 2: malate synthase (EC 2.3.3.9). Genes: aceB (E5K00_18860, A0A4Z0PYH3)
  glyoxylate + acetyl-CoA + H2O = (S)-malate + CoA + H(+) [RHEA:18181]
